Pathway: Bacterial secretion system - Jeotgalicoccus sp. ATCC 8456
KEGG pathway jea03070
Organism: Jeotgalicoccus sp. ATCC 8456 (Prokaryotes > Bacteria > Bacilli > Jeotgalicoccus)
Genes are placed on KEGG's reference pathway by orthology. The organism may not use every step.
Class: Environmental Information Processing > Membrane transport

Gram-negative bacteria secrete a wide range of proteins whose functions include biogenesis of organelles, such as pilli and flagella, nutrient acquisition, virulence, and efflux of drugs and other toxins. Six distinct secretion systems have been shown to mediate protein export through the inner and outer membranes of Gram-negative bacteria. These pathways are highly conserved throughout the Gram-negative bacterial species. In Gram-positive bacteria, secreted proteins are commonly translocated across the single membrane by the Sec pathway or the two-arginine (Tat) pathway.

## Genes
  secDF (JEM45_02780): protein translocase subunit SecDF [K12257]
  secE (JEM45_08765): preprotein translocase subunit SecE [K03073]
  secG (JEM45_05075): preprotein translocase subunit SecG [K03075]
  secY (JEM45_06315): preprotein translocase subunit SecY [K03076]
  yajC (JEM45_02785): preprotein translocase subunit YajC [K03210]
  yidC (JEM45_09730): membrane protein insertase YidC [K03217]
  secA (JEM45_05230): preprotein translocase subunit SecA [K03070; EC 7.4.2.8]
  ftsY (JEM45_03720): signal recognition particle-docking protein FtsY [K03110]
  ffh (JEM45_03710): signal recognition particle protein [K03106; EC 3.6.5.4]
  JEM45_09900: twin-arginine translocase TatA/TatE family subunit [K03116]
  tatC (JEM45_04530): twin-arginine translocase subunit TatC [K03118]
  tatC (JEM45_09905): twin-arginine translocase subunit TatC [K03118]
